# Inositol phosphate metabolism - Porifericola rhodea
KEGG pathway prho00562
Organism: Porifericola rhodea (Prokaryotes > Bacteria > Bacteroidota > Porifericola)
Derived from the reference map by orthology, which does not show that the pathway is active here.
Class: Metabolism > Carbohydrate metabolism

[Reactions]
  1D-myo-Inositol 3-phosphate => myo-Inositol. 1D-myo-Inositol 3-phosphate + H2O <=> myo-Inositol + Orthophosphate (R01187, EC 3.1.3.25). Catalysed by myo-inositol-1(or 4)-monophosphatase: PZB74_06440.
  1-Phosphatidyl-D-myo-inositol => Inositol 1-phosphate. 1-Phosphatidyl-D-myo-inositol + H2O <=> Inositol 1-phosphate + 1,2-Diacyl-sn-glycerol (R03332, EC 4.6.1.13). Catalysed by 1-phosphatidylinositol phosphodiesterase: PZB74_20920.
  Inositol 1-phosphate => myo-Inositol. Inositol 1-phosphate + H2O <=> myo-Inositol + Orthophosphate (R01185, EC 3.1.3.25). Catalysed by myo-inositol-1(or 4)-monophosphatase: PZB74_06440.
  myo-Inositol <=> 2,4,6/3,5-Pentahydroxycyclohexanone. myo-Inositol + NAD+ <=> 2,4,6/3,5-Pentahydroxycyclohexanone + NADH + H+ (R01183, EC 1.1.1.18). Catalysed by myo-inositol 2-dehydrogenase / D-chiro-inositol 1-dehydrogenase: PZB74_16320.
  Glycerone phosphate => D-Glyceraldehyde 3-phosphate. D-Glyceraldehyde 3-phosphate <=> Glycerone phosphate (R01015, EC 5.3.1.1). Catalysed by triosephosphate isomerase (TIM): tpiA (PZB74_07375).
  myo-Inositol => D-Glucuronate. myo-Inositol + Oxygen <=> D-Glucuronate + H2O (R01184, EC 1.13.99.1). Catalysed by inositol oxygenase: PZB74_04775.
  myo-Inositol 4-phosphate => myo-Inositol. myo-Inositol 4-phosphate + H2O <=> myo-Inositol + Orthophosphate (R01186, EC 3.1.3.25). Catalysed by myo-inositol-1(or 4)-monophosphatase: PZB74_06440.
  1D-chiro-Inositol <=> 1-Keto-D-chiro-inositol. 1D-chiro-Inositol + NAD+ <=> 1-Keto-D-chiro-inositol + NADH + H+ (R09951, EC 1.1.1.369). Catalysed by myo-inositol 2-dehydrogenase / D-chiro-inositol 1-dehydrogenase: PZB74_16320.
  1-Keto-D-chiro-inositol <=> 2,4,6/3,5-Pentahydroxycyclohexanone (R09952, EC 5.3.99.11). Catalysed by 2-keto-myo-inositol isomerase: PZB74_06840.
